# Cell wall organisation > sporopollenin > exine wall formation

Organism: Glycine max
Source: MapMan bin assignment (MapMan store resource 533)

Cell wall organisation > sporopollenin > exine wall formation > exine patterning factor (DEX1) (2):
- LOC100500591 (protein DEFECTIVE IN EXINE FORMATION 1)
- LOC100805038 (protein DEFECTIVE IN EXINE FORMATION 1)

Cell wall organisation > sporopollenin > exine wall formation > exine patterning factor (NEF1) (2):
- LOC100808864 (uncharacterized LOC100808864)
- LOC100819962 (uncharacterized LOC100819962)

Cell wall organisation > sporopollenin > exine wall formation > primexine deposition factor (NPU) (2):
LOC100810722 LOC100817258

Identifier: 21.8.3
Parent bin: Cell wall organisation > sporopollenin
Child terms with annotated genes: Cell wall organisation > sporopollenin > exine wall formation > exine patterning factor (DEX1) (2); Cell wall organisation > sporopollenin > exine wall formation > exine patterning factor (NEF1) (2); Cell wall organisation > sporopollenin > exine wall formation > primexine deposition factor (NPU) (2)
